Organism: Streptomyces scabiei 87.22. Proteins placed by automatic annotation (unreviewed entries).

Member: glucose-1-phosphate adenylyltransferase (EC 2.7.7.27). Genes: glgC (SCAB_11761, C9Z540)
  alpha-D-glucose 1-phosphate + ATP + H(+) = ADP-alpha-D-glucose + diphosphate [RHEA:12120]
Member: maltokinase (EC 2.7.1.175). Genes: pep2B (SCAB_83371, C9YX34), pep2A (SCAB_28001, C9Z6W0)
  D-maltose + ATP = alpha-maltose 1-phosphate + ADP + H(+) [RHEA:31915]
Other members. Genes: glgB (SCAB_83361, C9YX33), glgB1 (SCAB_28011, C9Z6W1)

Pathway: glycogen biosynthesis (glycan biosynthesis) in Streptomyces scabiei 87.22.
